Pathway: Phosphotransferase system (PTS) - Rhodoferax mekongensis
KEGG pathway rmk02060
Organism: Rhodoferax mekongensis (Prokaryotes > Bacteria > Betaproteobacteria > Rhodoferax)
Derived from the reference map by orthology, which does not show that the pathway is active here.
Class: Environmental Information Processing > Membrane transport

## Interactions and regulation (reference wiring, genes placed by orthology)
* ptsP activates RAN89_01495 [ptsH] by phosphorylation.
* RAN89_01495 [ptsH] activates RAN89_01500 [manXa] by phosphorylation.
* RAN89_01500 [manXa] is linked to D-Mannose 6-phosphate (relation type not given).
* D-Mannose is linked to RAN89_01500 [manXa] (relation type not given).
* Nitrogen is linked to RAN89_04290 [ptsN] (relation type not given).

## Genes
* ptsP (RAN89_01490): (GenBank) phosphoenolpyruvate--protein phosphotransferase [K08483; EC 2.7.3.9]
* RAN89_01495: HPr family phosphocarrier protein [K02784]
* RAN89_01500: PTS fructose transporter subunit IIA [K02793; EC 2.7.1.191]
* RAN89_04290: PTS sugar transporter subunit IIA [K02806; EC 2.7.1.-]
